Pathway: Biotin metabolism - Mucilaginibacter xinganensis
KEGG pathway muc00780
Organism: Mucilaginibacter xinganensis (Prokaryotes > Bacteria > Bacteroidota > Mucilaginibacter)
Genes are placed on KEGG's reference pathway by orthology. The organism may not use every step.
Class: Metabolism > Metabolism of cofactors and vitamins

Biotin (vitamin H or vitamin B7) is the essential cofactor of biotin-dependent carboxylases, such as pyruvate carboxylase and acetyl-CoA carboxylase. Mammals cannot synthesize biotin, while in bacteria, fungi, and plants it is synthesized from pimelate thioester through different pathways. In E. coli and many organisms, pimelate thioester is derived from malonyl-ACP. The pathway starts with the methylation to malonyl-ACP methyl ester, followed by the fatty acid chain elongation cycle to form pimeloyl-ACP methyl ester, which is then demethylated to form pimeloyl-ACP. Pimeloyl-ACP is converted to biotin through the final four steps in the biotin bicyclic ring assembly, which are conserved among biotin-producing organisms. In B. subtilis, biotin is derived from pimeloyl-ACP formed by oxidative cleavage of long-chain acyl-ACPs. Some bacteria synthesize biotin from pimeloyl-CoA derived from pimelate. Biotin is covalently attached to biotin-dependent carboxylase by biotin protein ligase, also known as holocarboxylase synthase in mammals, to form an active holocarboxylase. After degradation of the biotinylated carboxylase into biocytin, it is further degraded by biotinidase to release free biotin, which is recycled in holocarboxylase synthesis. Biotin is catabolized by beta-oxidation of the valeric acid side chain or oxidation of sulfur in the heterocyclic ring.

Biotin biosynthesis, pimeloyl-ACP/CoA => biotin (module M00123, complete in this genome):
Step 1: Pimeloyl-[acyl-carrier protein] => 8-Amino-7-oxononanoate. Pimeloyl-[acyl-carrier protein] + L-Alanine <=> 8-Amino-7-oxononanoate + Acyl-carrier protein + CO2 (R10124, EC 2.3.1.47). Catalysed by 8-amino-7-oxononanoate synthase: MuYL_2829, MuYL_2038.
Step 2: New starting compound: Pimeloyl-CoA => 8-Amino-7-oxononanoate. Pimeloyl-CoA + L-Alanine <=> 8-Amino-7-oxononanoate + CoA + CO2 (R03210, EC 2.3.1.47). Catalysed by 8-amino-7-oxononanoate synthase: MuYL_2829, MuYL_2038.
Step 3: 8-Amino-7-oxononanoate => 7,8-Diaminononanoate. S-Adenosyl-L-methionine + 8-Amino-7-oxononanoate <=> S-Adenosyl-4-methylthio-2-oxobutanoate + 7,8-Diaminononanoate (R03231, EC 2.6.1.62). Catalysed by adenosylmethionine---8-amino-7-oxononanoate aminotransferase: MuYL_2405.
Step 4: 7,8-Diaminononanoate => Dethiobiotin. ATP + 7,8-Diaminononanoate + CO2 <=> ADP + Orthophosphate + Dethiobiotin (R03182, EC 6.3.3.3). Catalysed by dethiobiotin synthetase: MuYL_2830.
Step 5: Dethiobiotin => Biotin. Dethiobiotin + Sulfur donor + 2 S-Adenosyl-L-methionine + 2 e- + 2 H+ <=> Biotin + 2 L-Methionine + 2 5'-Deoxyadenosine (R01078, EC 2.8.1.6). Catalysed by biotin synthase: MuYL_2989.

Pimeloyl-ACP biosynthesis, BioC-BioH pathway, malonyl-ACP => pimeloyl-ACP (module M00572, partly present):
Step 1: Malonyl-[acyl-carrier protein] => Malonyl-[acp] methyl ester. Reaction R09543. No gene is listed for this step.
Step 2: Malonyl-[acp] methyl ester => 3-Ketoglutaryl-[acp] methyl ester. Malonyl-[acp] methyl ester + Malonyl-[acyl-carrier protein] <=> 3-Ketoglutaryl-[acp] methyl ester + CO2 + Acyl-carrier protein (R10115, EC 2.3.1.179, 2.3.1.41). Catalysed by 3-oxoacyl-[acyl-carrier-protein] synthase I: MuYL_1988, MuYL_2708; 3-oxoacyl-[acyl-carrier-protein] synthase II: MuYL_4633, MuYL_2705.
Step 3: 3-Ketoglutaryl-[acp] methyl ester => 3-Hydroxyglutaryl-[acp] methyl ester. 3-Ketoglutaryl-[acp] methyl ester + NADPH + H+ <=> 3-Hydroxyglutaryl-[acp] methyl ester + NADP+ (R10116, EC 1.1.1.100). Catalysed by 3-oxoacyl-[acyl-carrier protein] reductase: MuYL_4701, MuYL_1991, MuYL_3833, MuYL_1681, MuYL_2710, MuYL_1825.
Step 4: 3-Hydroxyglutaryl-[acp] methyl ester => Enoylglutaryl-[acp] methyl ester. 3-Hydroxyglutaryl-[acp] methyl ester <=> Enoylglutaryl-[acp] methyl ester + H2O (R10117, EC 4.2.1.59). Catalysed by 3-hydroxyacyl-[acyl-carrier-protein] dehydratase: MuYL_2693, MuYL_2704.
Step 5: Enoylglutaryl-[acp] methyl ester => Glutaryl-[acp] methyl ester. Enoylglutaryl-[acp] methyl ester + NADPH + H+ <=> Glutaryl-[acp] methyl ester + NADP+ (R10118, EC 1.3.1.10). Catalysed by enoyl-[acyl-carrier protein] reductase I: MuYL_1987, MuYL_4114.
Step 6: Glutaryl-[acp] methyl ester => 3-Ketopimeloyl-[acp] methyl ester. Glutaryl-[acp] methyl ester + Malonyl-[acyl-carrier protein] <=> 3-Ketopimeloyl-[acp] methyl ester + CO2 + Acyl-carrier protein (R10119, EC 2.3.1.179, 2.3.1.41). Catalysed by 3-oxoacyl-[acyl-carrier-protein] synthase I: MuYL_1988, MuYL_2708; 3-oxoacyl-[acyl-carrier-protein] synthase II: MuYL_4633, MuYL_2705.
Step 7: 3-Ketopimeloyl-[acp] methyl ester => 3-Hydroxypimeloyl-[acp] methyl ester. 3-Ketopimeloyl-[acp] methyl ester + NADPH + H+ <=> 3-Hydroxypimeloyl-[acp] methyl ester + NADP+ (R10120, EC 1.1.1.100). Catalysed by 3-oxoacyl-[acyl-carrier protein] reductase: MuYL_4701, MuYL_1991, MuYL_3833, MuYL_1681, MuYL_2710, MuYL_1825.
Step 8: 3-Hydroxypimeloyl-[acp] methyl ester => Enoylpimeloyl-[acp] methyl ester. 3-Hydroxypimeloyl-[acp] methyl ester <=> Enoylpimeloyl-[acp] methyl ester + H2O (R10121, EC 4.2.1.59). Catalysed by 3-hydroxyacyl-[acyl-carrier-protein] dehydratase: MuYL_2693, MuYL_2704.
Step 9: Enoylpimeloyl-[acp] methyl ester => Pimeloyl-[acyl-carrier protein] methyl ester. Enoylpimeloyl-[acp] methyl ester + NADPH + H+ <=> Pimeloyl-[acyl-carrier protein] methyl ester + NADP+ (R10122, EC 1.3.1.10). Catalysed by enoyl-[acyl-carrier protein] reductase I: MuYL_1987, MuYL_4114.
Step 10: Pimeloyl-[acyl-carrier protein] methyl ester => Pimeloyl-[acyl-carrier protein]. Reaction R09725. No gene is listed for this step.

Further reactions:
* 8-Amino-7-(carboxyamino)nonanoate => Dethiobiotin. 8-Amino-7-(carboxyamino)nonanoate + ATP <=> Dethiobiotin + ADP + Orthophosphate (R12934, EC 6.3.3.3). Catalysed by dethiobiotin synthetase: MuYL_2830.
* Biotin => Biotinyl-5'-AMP. ATP + Biotin <=> Diphosphate + Biotinyl-5'-AMP (R01074, EC 6.3.4.15). Catalysed by BirA family transcriptional regulator, biotin operon repressor / biotin---[acetyl-CoA-carboxylase] ligase: MuYL_0453.
* Biotinyl-5'-AMP => Holo-[carboxylase]. Biotinyl-5'-AMP + Apo-[carboxylase] <=> AMP + Holo-[carboxylase] (R05145, EC 6.3.4.15). Catalysed by BirA family transcriptional regulator, biotin operon repressor / biotin---[acetyl-CoA-carboxylase] ligase: MuYL_0453.

Compounds on the reference map, across all species:
L-Lysine; Urea; Biotin; 7,8-Diaminononanoate; Pimeloyl-CoA; 8-Amino-7-oxononanoate; Malonyl-[acyl-carrier protein]; Biotinyl-CoA; Dethiobiotin; Pimelate; Biocytin; Biotinyl-5'-AMP; Holo-[carboxylase]; Malonyl-[acp] methyl ester; Pimeloyl-[acyl-carrier protein]; Pimeloyl-[acyl-carrier protein] methyl ester; 3-Ketoglutaryl-[acp] methyl ester; 3-Hydroxyglutaryl-[acp] methyl ester; Enoylglutaryl-[acp] methyl ester; Glutaryl-[acp] methyl ester; 3-Ketopimeloyl-[acp] methyl ester; 3-Hydroxypimeloyl-[acp] methyl ester; Enoylpimeloyl-[acp] methyl ester; Bisnorbiotin; Tetranorbiotin; Biotin sulfoxide; Biotin sulfone; Long-chain acyl-[acyl-carrier protein]; 8-Amino-7-(carboxyamino)nonanoate

Modules complete in this genome:
* Biotin biosynthesis, pimeloyl-ACP/CoA => biotin (M00123)

Related pathways:
* Fatty acid biosynthesis; Lysine degradation
